DTMP biosynthesis via salvage pathway in Allobosea caraganae

Class: Pyrimidine metabolism. Proteins placed by automatic annotation (unreviewed entries).

Sub-pathway: dTMP from thymine
Step 1 of 2: thymidine phosphorylase (EC 2.4.2.4); pyrimidine-nucleoside phosphorylase (EC 2.4.2.2). Genes: deoA (DWE98_25725, A0A370KZC2)
  thymidine + phosphate = 2-deoxy-alpha-D-ribose 1-phosphate + thymine [RHEA:16037]
